superpathway of L-lysine, L-threonine and L-methionine biosynthesis II

Organism: Helianthus annuus
Source: SunflowerCyc enzyme list, placed on PMN pathways by enzyme name (computationally predicted pathway/genome database)

Reaction steps:
[L-homoserine biosynthesis]
1. L-aspartate + ATP => L-aspartyl-4-phosphate + ADP (EC 2.7.2.4; ASPARTATEKIN-RXN)
   enzyme: aspartate kinase, encoded by HanXRQChr16g0511491, HanXRQChr07g0198021, HanXRQChr09g0269231, HanXRQChr17g0550991, HanXRQChr06g0175691, HanXRQChr15g0470011, HanXRQChr02g0051121, HanXRQChr02g0036771
2. L-aspartyl-4-phosphate + NADPH + H+ <=> L-aspartate 4-semialdehyde + phosphate + NADP+ (EC 1.2.1.11; ASPARTATE-SEMIALDEHYDE-DEHYDROGENASE-RXN)
   enzyme: aspartate-semialdehyde dehydrogenase, encoded by HanXRQChr12g0364941, HanXRQChr17g0555841, HanXRQChr06g0171081, HanXRQChr08g0220351
3. L-aspartate 4-semialdehyde + NAD(P)H + H+ => L-homoserine + NAD(P)+ (EC 1.1.1.3; HOMOSERDEHYDROG-RXN)
   enzyme: homoserine dehydrogenase, encoded by HanXRQChr09g0269231, HanXRQChr05g0140751, HanXRQChr13g0389141, HanXRQChr03g0084001, HanXRQChr02g0051121, HanXRQChr02g0036771, HanXRQChr02g0051361, HanXRQChr08g0220251
[L-methionine biosynthesis II (plants)]
4. L-homoserine + ATP => H+ + O-phospho-L-homoserine + ADP (EC 2.7.1.39; HOMOSERKIN-RXN)
   enzyme: homoserine kinase, encoded by HanXRQChr16g0515121
5. L-cysteine + O-phospho-L-homoserine => L-cystathionine + phosphate (EC 2.5.1.48; CYSPH-RXN)
   no enzyme is linked to this step in the database
6. L-cystathionine => 2-aminoprop-2-enoate + L-homocysteine (EC 4.4.1.8; RXN-15131)
   no enzyme is linked to this step in the database
7. 2-aminoprop-2-enoate => 2-iminopropanoate (RXN-15124; spontaneous)
8. 2-iminopropanoate + H2O => pyruvate + ammonium (EC 3.5.99.10; RXN-15127; spontaneous)
   enzyme: 2-iminopropanoate deaminase, encoded by HanXRQChr05g0159361, HanXRQChr03g0076521
9. 5-methyltetrahydropteroyl tri-L-glutamate + L-homocysteine => tetrahydropteroyl tri-L-glutamate + L-methionine (EC 2.1.1.14; HOMOCYSMET-RXN)
   enzyme: cobalamin-independent homocysteine transmethylase, encoded by HanXRQChr07g0197131, HanXRQChr13g0398861, HanXRQChr14g0453101, HanXRQChr02g0055641, HanXRQChr11g0328801, HanXRQChr10g0294261
   follows step 6
[L-lysine biosynthesis VI]
10. pyruvate + L-aspartate 4-semialdehyde => (2S,4S)-4-hydroxy-2,3,4,5-tetrahydrodipicolinate + H2O + H+ (EC 4.3.3.7; DIHYDRODIPICSYN-RXN)
   enzyme: 4-hydroxy-tetrahydrodipicolinate synthase, encoded by HanXRQChr16g0517911, HanXRQChr04g0125701
   follows step 2
11. (2S,4S)-4-hydroxy-2,3,4,5-tetrahydrodipicolinate + NAD(P)H + H+ => (S)-2,3,4,5-tetrahydrodipicolinate + NAD(P)+ + H2O (EC 1.17.1.8; RXN-14014)
   enzyme: 4-hydroxy-tetrahydrodipicolinate reductase, encoded by HanXRQChr05g0133541, HanXRQChr13g0405681, HanXRQChr02g0032821
12. (S)-2,3,4,5-tetrahydrodipicolinate + L-glutamate + H2O + H+ <=> L,L-diaminopimelate + 2-oxoglutarate (EC 2.6.1.83; RXN-7737)
   enzyme: L,L-diaminopimelate aminotransferase, encoded by HanXRQChr07g0190651, HanXRQChr09g0248441, HanXRQChr05g0136241, HanXRQChr14g0454831, HanXRQChr11g0323191
13. L,L-diaminopimelate => meso-diaminopimelate (EC 5.1.1.7; DIAMINOPIMEPIM-RXN)
   enzyme: diaminopimelate epimerase, encoded by HanXRQChr14g0453791, HanXRQChr03g0078931
14. meso-diaminopimelate + H+ => L-lysine + CO2 (EC 4.1.1.20; DIAMINOPIMDECARB-RXN)
   enzyme: diaminopimelate decarboxylase, encoded by HanXRQChr16g0505461, HanXRQChr04g0127831
[L-threonine biosynthesis]
15. O-phospho-L-homoserine + H2O => phosphate + L-threonine (EC 4.2.3.1; THRESYN-RXN)
   enzyme: threonine synthase, encoded by HanXRQChr12g0353981, HanXRQChr12g0354541, HanXRQChr12g0359681, HanXRQChr14g0427971, HanXRQChr17g0558701, HanXRQChr15g0481951, HanXRQChr02g0031501, HanXRQChr02g0042291
   follows step 4

Genes (48): HanXRQChr16g0511491, HanXRQChr07g0198021, HanXRQChr09g0269231, HanXRQChr17g0550991, HanXRQChr06g0175691, HanXRQChr15g0470011, HanXRQChr02g0051121, HanXRQChr02g0036771, HanXRQChr12g0364941, HanXRQChr17g0555841, HanXRQChr06g0171081, HanXRQChr08g0220351, HanXRQChr05g0140751, HanXRQChr13g0389141, HanXRQChr03g0084001, HanXRQChr02g0051361, HanXRQChr08g0220251, HanXRQChr16g0515121, HanXRQChr05g0159361, HanXRQChr03g0076521, HanXRQChr07g0197131, HanXRQChr13g0398861, HanXRQChr14g0453101, HanXRQChr02g0055641, HanXRQChr11g0328801, HanXRQChr10g0294261, HanXRQChr16g0517911, HanXRQChr04g0125701, HanXRQChr05g0133541, HanXRQChr13g0405681, HanXRQChr02g0032821, HanXRQChr07g0190651, HanXRQChr09g0248441, HanXRQChr05g0136241, HanXRQChr14g0454831, HanXRQChr11g0323191, HanXRQChr14g0453791, HanXRQChr03g0078931, HanXRQChr16g0505461, HanXRQChr04g0127831, HanXRQChr12g0353981, HanXRQChr12g0354541, HanXRQChr12g0359681, HanXRQChr14g0427971, HanXRQChr17g0558701, HanXRQChr15g0481951, HanXRQChr02g0031501, HanXRQChr02g0042291

Identifier: PWY-724
Pathway class: Amino Acid Biosynthesis
Sub-pathways: L-lysine biosynthesis VI; L-homoserine biosynthesis; L-methionine biosynthesis II (plants); L-threonine biosynthesis
Evidence in the reference record: computational

Summary (from the reference record of this pathway):
Summary from MetaCyc: Unlike the microbial aspartate superpathway where O-succinyl-homoserine is the intermediate for methionine biosynthesis from homoserine whereas O-phospho-homoserine is the intermediate for threonine biosynthesis (see superpathway of L-lysine, L-threonine and L-methionine biosynthesis I), plants utilize O-phospho-homoserine for the synthesis of both methionine and threonine. Thus in the plant aspartate superpathway O-phospho-homoserine is the branching point for methione and threonine biosynthesis, whereas in the microbial super pathway homoserine is the branching point.
